L-isoleucine biosynthesis in Bacillus nakamurai

Class: Amino-acid biosynthesis. Proteins placed by automatic annotation (unreviewed entries).

Sub-pathway: 2-oxobutanoate from L-threonine
Step 1 of 1: threonine ammonia-lyase (EC 4.3.1.19). Genes: ilvA (AXI58_12005, A0A150FBB9)
  L-threonine = 2-oxobutanoate + NH4(+) [RHEA:22108]

Sub-pathway: L-isoleucine from 2-oxobutanoate
Step 1 of 4: acetolactate synthase (EC 2.2.1.6). Genes: AXI58_03610 (A0A150F356), AXI58_03605 (A0A150F488)
  2 pyruvate + H(+) = (2S)-2-acetolactate + CO2 [RHEA:25249]
Step 2 of 4: ketol-acid reductoisomerase (NADP(+)) (EC 1.1.1.86); ketol-acid reductoisomerase [NAD(P)(+)] (EC 1.1.1.383). Genes: ilvC (AXI58_03600, A0A150F306)
  (2R)-2,3-dihydroxy-3-methylbutanoate + NADP(+) = (2S)-2-acetolactate + NADPH + H(+) [RHEA:22068]
  (2R,3R)-2,3-dihydroxy-3-methylpentanoate + NADP(+) = (S)-2-ethyl-2-hydroxy-3-oxobutanoate + NADPH + H(+) [RHEA:13493]
Step 3 of 4: dihydroxy-acid dehydratase (EC 4.2.1.9). Genes: ilvD (AXI58_11960, A0A150F8Z5)
  (2R,3R)-2,3-dihydroxy-3-methylpentanoate = (S)-3-methyl-2-oxopentanoate + H2O [RHEA:27694]
  (2R)-2,3-dihydroxy-3-methylbutanoate = 3-methyl-2-oxobutanoate + H2O [RHEA:24809]
Step 4 of 4: branched-chain-amino-acid transaminase (EC 2.6.1.42). Genes: AXI58_04905 (A0A150F220)
  L-leucine + 2-oxoglutarate = 4-methyl-2-oxopentanoate + L-glutamate [RHEA:18321]
  L-valine + 2-oxoglutarate = 3-methyl-2-oxobutanoate + L-glutamate [RHEA:24813]
  L-isoleucine + 2-oxoglutarate = (S)-3-methyl-2-oxopentanoate + L-glutamate [RHEA:24801]
Step 4 of 4: branched-chain-amino-acid transaminase (EC 2.6.1.42). Genes: AXI58_00395 (A0A150FCT3)
  L-isoleucine + 2-oxoglutarate = (S)-3-methyl-2-oxopentanoate + L-glutamate [RHEA:24801]
  L-valine + 2-oxoglutarate = 3-methyl-2-oxobutanoate + L-glutamate [RHEA:24813]
  L-leucine + 2-oxoglutarate = 4-methyl-2-oxopentanoate + L-glutamate [RHEA:18321]
